Organism: Penicillium griseofulvum. Proteins placed by automatic annotation (unreviewed entries).

Other members. Genes: PGRI_040620 (A0A135L986), PGRI_046410 (A0A135L9X4), PGRI_015810 (A0A135LFF4), PGRI_016620 (A0A135LFN8), PGRI_018630 (A0A135LGA6), PGRI_018500 (A0A135LGF4), PGRI_025020 (A0A135LI43), PGRI_068360 (A0A135LN11), PGRI_044680 (A0A135LP16), PGRI_064870 (A0A135LPL6), PGRI_089700 (A0A135LRH2), PGRI_086970 (A0A135LTV1), PGRI_086690 (A0A135LTV3), PGRI_088460 (A0A135LUD0), PGRI_079450 (A0A135LUR5)

Pathway: protein ubiquitination (protein modification) in Penicillium griseofulvum.
